A KEGG organism pathway
Organism: Brevibacillus ruminantium (Prokaryotes > Bacteria > Bacilli > Brevibacillus)
Derived from the reference map by orthology, which does not show that the pathway is active here.

## Genes
  NDK47_00075: 16S ribosomal RNA [K01977]
  NDK47_00410: 16S ribosomal RNA [K01977]
  NDK47_01255: 16S ribosomal RNA [K01977]
  NDK47_01720: 16S ribosomal RNA [K01977]
  NDK47_03315: 16S ribosomal RNA [K01977]
  NDK47_03340: 16S ribosomal RNA [K01977]
  NDK47_08100: 16S ribosomal RNA [K01977]
  NDK47_16935: 16S ribosomal RNA [K01977]
  NDK47_21685: 16S ribosomal RNA [K01977]
  NDK47_24580: 16S ribosomal RNA [K01977]
  NDK47_00085: 23S ribosomal RNA [K01980]
  NDK47_00420: 23S ribosomal RNA [K01980]
  NDK47_01275: 23S ribosomal RNA [K01980]
  NDK47_01740: 23S ribosomal RNA [K01980]
  NDK47_03335: 23S ribosomal RNA [K01980]
  NDK47_03360: 23S ribosomal RNA [K01980]
  NDK47_08110: 23S ribosomal RNA [K01980]
  NDK47_16925: 23S ribosomal RNA [K01980]
  NDK47_21675: 23S ribosomal RNA [K01980]
  NDK47_24570: 23S ribosomal RNA [K01980]
  rrf (NDK47_00080): 5S ribosomal RNA [K01985]
  rrf (NDK47_00415): 5S ribosomal RNA [K01985]
  rrf (NDK47_01270): 5S ribosomal RNA [K01985]
  rrf (NDK47_01735): 5S ribosomal RNA [K01985]
  rrf (NDK47_03330): 5S ribosomal RNA [K01985]
  rrf (NDK47_03355): 5S ribosomal RNA [K01985]
  rrf (NDK47_08105): 5S ribosomal RNA [K01985]
  rrf (NDK47_21680): 5S ribosomal RNA [K01985]
  rrf (NDK47_24575): 5S ribosomal RNA [K01985]
  rpsA (NDK47_15260): 30S ribosomal protein S1 [K02945]
  rpsB (NDK47_12035): 30S ribosomal protein S2 [K02967]
  rpsC (NDK47_01525): 30S ribosomal protein S3 [K02982]
  rpsD (NDK47_07895): 30S ribosomal protein S4 [K02986]
  rpsE (NDK47_01580): 30S ribosomal protein S5 [K02988]
  rpsF (NDK47_27410): 30S ribosomal protein S6 [K02990]
  rpsG (NDK47_01460): 30S ribosomal protein S7 [K02992]
  rpsH (NDK47_01565): 30S ribosomal protein S8 [K02994]
  rpsI (NDK47_01665): 30S ribosomal protein S9 [K02996]
  rpsJ (NDK47_01490): 30S ribosomal protein S10 [K02946]
  rpsK (NDK47_01625): 30S ribosomal protein S11 [K02948]
  rpsL (NDK47_01455): 30S ribosomal protein S12 [K02950]
  rpsM (NDK47_01620): 30S ribosomal protein S13 [K02952]
  NDK47_01560: type Z 30S ribosomal protein S14 [K02954]
  rpsO (NDK47_12140): 30S ribosomal protein S15 [K02956]
  rpsP (NDK47_10880): 30S ribosomal protein S16 [K02959]
  rpsQ (NDK47_01540): 30S ribosomal protein S17 [K02961]
  rpsR (NDK47_27400): 30S ribosomal protein S18 [K02963]
  rpsS (NDK47_01515): 30S ribosomal protein S19 [K02965]
  rpsT (NDK47_17280): 30S ribosomal protein S20 [K02968]
  rpsU (NDK47_17085): 30S ribosomal protein S21 [K02970]
  rplA (NDK47_01400): 50S ribosomal protein L1 [K02863]
  rplB (NDK47_01510): 50S ribosomal protein L2 [K02886]
  rplC (NDK47_01495): 50S ribosomal protein L3 [K02906]
  rplD (NDK47_01500): 50S ribosomal protein L4 [K02926]
  rplE (NDK47_01555): 50S ribosomal protein L5 [K02931]
  rplF (NDK47_01570): 50S ribosomal protein L6 [K02933]
  NDK47_01450: 50S ribosomal protein L7ae-like protein [K07590]
  rplI (NDK47_27385): 50S ribosomal protein L9 [K02939]
  rplJ (NDK47_01405): 50S ribosomal protein L10 [K02864]
  rplK (NDK47_01395): 50S ribosomal protein L11 [K02867]
  rplL (NDK47_01410): 50S ribosomal protein L7/L12 [K02935]
  rplM (NDK47_01660): 50S ribosomal protein L13 [K02871]
  rplN (NDK47_01545): 50S ribosomal protein L14 [K02874]
  rplO (NDK47_01590): 50S ribosomal protein L15 [K02876]
  rplP (NDK47_01530): 50S ribosomal protein L16 [K02878]
  rplQ (NDK47_01635): 50S ribosomal protein L17 [K02879]
  rplR (NDK47_01575): 50S ribosomal protein L18 [K02881]
  rplS (NDK47_10905): 50S ribosomal protein L19 [K02884]
  rplT (NDK47_19360): 50S ribosomal protein L20 [K02887]
  rplU (NDK47_18435): 50S ribosomal protein L21 [K02888]
  rplV (NDK47_01520): 50S ribosomal protein L22 [K02890]
  rplW (NDK47_01505): 50S ribosomal protein L23 [K02892]
  rplX (NDK47_01550): 50S ribosomal protein L24 [K02895]
  NDK47_00675: 50S ribosomal protein L25 [K02897]
  rpmA (NDK47_18425): 50S ribosomal protein L27 [K02899]
  rpmB (NDK47_10495): 50S ribosomal protein L28 [K02902]
  rpmC (NDK47_01535): 50S ribosomal protein L29 [K02904]
  rpmD (NDK47_01585): 50S ribosomal protein L30 [K02907]
  rpmE (NDK47_25575): 50S ribosomal protein L31 [K02909]
  rpmF (NDK47_10815): 50S ribosomal protein L32 [K02911]
  rpmG (NDK47_01380): 50S ribosomal protein L33 [K02913]
  rpmG (NDK47_02705): 50S ribosomal protein L33 [K02913]
  rpmH (NDK47_27530): 50S ribosomal protein L34 [K02914]
  rpmI (NDK47_19365): 50S ribosomal protein L35 [K02916]
  rpmJ (NDK47_01615): 50S ribosomal protein L36 [K02919]

Name of this pathway: Ribosome - Brevibacillus ruminantium
KEGG pathway brum03010
Class: Genetic Information Processing > Translation
